Organism: Rhizoctonia solani AG-1 IB. Proteins placed by automatic annotation (unreviewed entries).

Member: glutamate synthase (NADH) (EC 1.4.1.14). Genes: GLT1 (RSOLAG1IB_01314, A0A0B7FCJ5)
  2 L-glutamate + NAD(+) = L-glutamine + 2-oxoglutarate + NADH + H(+) [RHEA:13753]

Pathway: nitrogen metabolism (energy metabolism) in Rhizoctonia solani AG-1 IB.
